# Coenzyme metabolism > molybdenum cofactor biosynthesis > molybdopterin biosynthesis

Organism: Glycine max
Source: MapMan bin assignment (PLAZA 5.0)

Coenzyme metabolism > molybdenum cofactor biosynthesis > molybdopterin biosynthesis > sulphurylase (CNX5) (3):
LOC100789046 LOC100801820 LOC100814736

Coenzyme metabolism > molybdenum cofactor biosynthesis > molybdopterin biosynthesis > molybdopterin synthase complex (4):
LOC100786918, LOC100527353, Glyma.07G235000, LOC100793056

Identifier: 7.1.2
Parent bin: Coenzyme metabolism > molybdenum cofactor biosynthesis
Child terms with annotated genes: Coenzyme metabolism > molybdenum cofactor biosynthesis > molybdopterin biosynthesis > sulphurylase (CNX5) (3); Coenzyme metabolism > molybdenum cofactor biosynthesis > molybdopterin biosynthesis > molybdopterin synthase complex (4)
